Tricarboxylic acid cycle in Paraburkholderia xenovorans LB400

Class: Carbohydrate metabolism. Proteins placed by automatic annotation (unreviewed entries).

Sub-pathway: isocitrate from oxaloacetate
Step 1 of 2: citrate synthase (unknown stereospecificity) (EC 2.3.3.16); citrate (Si)-synthase (EC 2.3.3.1). Genes: Bxe_B1134 (Q13M68), Bxe_B2890 (Q13S34)
  oxaloacetate + acetyl-CoA + H2O = citrate + CoA + H(+) [RHEA:16845]
Step 1 of 2: citrate synthase (unknown stereospecificity) (EC 2.3.3.16); citrate (Si)-synthase (EC 2.3.3.1); 2-methylcitrate synthase (EC 2.3.3.5). Genes: Bxe_B2302 (Q13QF4), Bxe_B2900 (Q13S44)
  oxaloacetate + acetyl-CoA + H2O = citrate + CoA + H(+) [RHEA:16845]
  propanoyl-CoA + oxaloacetate + H2O = (2S,3S)-2-methylcitrate + CoA + H(+) [RHEA:23780]
Step 2 of 2: aconitate hydratase (EC 4.2.1.3); 2-methylisocitrate dehydratase (EC 4.2.1.99). Genes: Bxe_B1533 (Q13NA8), Bxe_B2903 (Q13S47)
  citrate = D-threo-isocitrate [RHEA:10336]
  (2S,3R)-3-hydroxybutane-1,2,3-tricarboxylate = 2-methyl-cis-aconitate + H2O [RHEA:17941]

Sub-pathway: succinate from succinyl-CoA (ligase route)
Step 1 of 1: succinate--CoA ligase (ADP-forming) (EC 6.2.1.5); succinate--CoA ligase (GDP-forming) (EC 6.2.1.4). Genes: sucD (Bxe_A0675, Q13UI0)
  succinate + ATP + CoA = succinyl-CoA + ADP + phosphate [RHEA:17661]
  GTP + succinate + CoA = succinyl-CoA + GDP + phosphate [RHEA:22120]

Sub-pathway: fumarate from succinate (eukaryal route)
Step 1 of 1: succinate dehydrogenase (EC 1.3.5.1). Genes: Bxe_B2893 (Q13S37)
  a quinone + succinate = fumarate + a quinol [RHEA:40523]

Sub-pathway: (S)-malate from fumarate
Step 1 of 1: fumarate hydratase (EC 4.2.1.2). Genes: fumC (Bxe_A1038, Q13VI0)
  (S)-malate = fumarate + H2O [RHEA:12460]

Not placed at a step:
Other members. Genes: Bxe_C1008 (Q13GA8), Bxe_C0986 (Q13GD0), Bxe_B2894 (Q13S38), Bxe_A0781 (Q13UT6), Bxe_A1721 (Q13XF4), Bxe_A2716 (Q140J1)
